# Carbon fixation pathways in prokaryotes - Paracoccus liaowanqingii
KEGG pathway plia00720
Organism: Paracoccus liaowanqingii (Prokaryotes > Bacteria > Alphaproteobacteria > Paracoccus)
Genes are placed on KEGG's reference pathway by orthology. The organism may not use every step.
Only part of this genome's gene assignments is listed here.
Class: Metabolism > Energy metabolism

## Reductive citrate cycle (Arnon-Buchanan cycle) (module M00173, partly present)
Step 1: Acetyl-CoA => Pyruvate. Reaction R01196 or R10866.
Step 2: Pyruvate => Phosphoenolpyruvate. ATP + Pyruvate + Orthophosphate <=> AMP + Phosphoenolpyruvate + Diphosphate (R00206, EC 2.7.9.1). Catalysed by pyruvate, orthophosphate dikinase: E4191_05205.
Step 3: Phosphoenolpyruvate => Oxaloacetate. Reaction R00345.
- Alternative to steps 2-3: Pyruvate => Oxaloacetate. ATP + Pyruvate + HCO3- <=> ADP + Orthophosphate + Oxaloacetate (R00344, EC 6.4.1.1). Catalysed by pyruvate carboxylase: E4191_12045.
Step 4: Oxaloacetate => (S)-Malate. (S)-Malate + NAD+ <=> Oxaloacetate + NADH + H+ (R00342, EC 1.1.1.37). Catalysed by malate dehydrogenase: mdh (E4191_08485).
Step 5: (S)-Malate <=> Fumarate. (S)-Malate <=> Fumarate + H2O (R01082, EC 4.2.1.2). Catalysed by fumarate hydratase, class II: fumC (E4191_11860).
Step 6: Fumarate <=> Succinate. Quinone + Succinate <=> Hydroquinone + Fumarate (R02164, EC 1.3.5.1). Catalysed by succinate dehydrogenase flavoprotein subunit: E4191_08445; succinate dehydrogenase iron-sulfur subunit: E4191_08425; succinate dehydrogenase cytochrome b subunit: sdhC (E4191_08455).
Step 7: Succinate => Succinyl-CoA. ATP + Succinate + CoA <=> ADP + Orthophosphate + Succinyl-CoA (R00405, EC 6.2.1.5). Catalysed by succinyl-CoA synthetase alpha subunit: sucD (E4191_08495); succinyl-CoA synthetase beta subunit: sucC (E4191_08490).
Step 8: Succinyl-CoA => 2-Oxoglutarate. Reaction R01197.
Step 9: 2-Oxoglutarate => Isocitrate. Isocitrate + NADP+ <=> 2-Oxoglutarate + CO2 + NADPH + H+ (R00267, EC 1.1.1.42). Catalysed by isocitrate dehydrogenase: E4191_02955, E4191_10415.
Step 10: Isocitrate => cis-Aconitate. Isocitrate <=> cis-Aconitate + H2O (R01900, EC 4.2.1.3). Catalysed by aconitate hydratase A / 2-methylisocitrate dehydratase: acnA (E4191_11475).
Step 11: cis-Aconitate => Citrate. Citrate <=> cis-Aconitate + H2O (R01325, EC 4.2.1.3). Catalysed by aconitate hydratase A / 2-methylisocitrate dehydratase: acnA.
Step 12: Citrate => (3S)-Citryl-CoA. Reaction R01322.
Step 13: (3S)-Citryl-CoA => Oxaloacetate + Acetyl-CoA. Reaction R00354.

## Further reactions
- Acetyl-CoA => Malonyl-CoA. ATP + Acetyl-CoA + HCO3- <=> ADP + Orthophosphate + Malonyl-CoA (R00742, EC 6.4.1.2). Catalysed by acetyl-CoA carboxylase, biotin carboxylase subunit: accC (E4191_04780); acetyl-CoA carboxylase carboxyl transferase subunit alpha: E4191_02110; acetyl-CoA carboxylase biotin carboxyl carrier protein: accB (E4191_04785).
- (S)-Methylmalonyl-CoA => (R)-Methylmalonyl-CoA. (R)-Methylmalonyl-CoA <=> (S)-Methylmalonyl-CoA (R02765, EC 5.1.99.1). Catalysed by methylmalonyl-CoA/ethylmalonyl-CoA epimerase: mce (E4191_12290).
- (R)-Methylmalonyl-CoA <=> Succinyl-CoA (R00833, EC 5.4.99.2). Catalysed by methylmalonyl-CoA mutase: scpA (E4191_05250).
- L-Malyl-CoA <=> Acetyl-CoA + Glyoxylate (R00473, EC 4.1.3.24). Catalysed by malyl-CoA/(S)-citramalyl-CoA lyase: E4191_12750.
- Propanoyl-CoA => L-erythro-3-Methylmalyl-CoA. Propanoyl-CoA + Glyoxylate <=> L-erythro-3-Methylmalyl-CoA (R00934, EC 4.1.3.24). Catalysed by malyl-CoA/(S)-citramalyl-CoA lyase: E4191_12750.
- L-erythro-3-Methylmalyl-CoA => 2-Methylfumaryl-CoA. L-erythro-3-Methylmalyl-CoA <=> 2-Methylfumaryl-CoA + H2O (R05076, EC 4.2.1.148). Catalysed by 2-methylfumaryl-CoA hydratase: E4191_08460.
- (3S)-Citramalyl-CoA <=> Acetyl-CoA + Pyruvate (R00237, EC 4.1.3.25). Catalysed by malyl-CoA/(S)-citramalyl-CoA lyase: E4191_12750.
- Acetoacetyl-CoA => Acetyl-CoA. 2 Acetyl-CoA <=> CoA + Acetoacetyl-CoA (R00238, EC 2.3.1.9). Catalysed by acetyl-CoA C-acetyltransferase: E4191_00445, E4191_01545, E4191_02045, E4191_12535, E4191_19975.
- Formate + Tetrahydrofolate => 10-Formyltetrahydrofolate. Tetrahydrofolate + Formate + ATP <=> ADP + Orthophosphate + 10-Formyltetrahydrofolate (R00943, EC 6.3.4.3). Catalysed by formate--tetrahydrofolate ligase: E4191_04285.
- 10-Formyltetrahydrofolate => 5,10-Methenyltetrahydrofolate. 5,10-Methenyltetrahydrofolate + H2O <=> 10-Formyltetrahydrofolate + H+ (R01655, EC 3.5.4.9). Catalysed by methylenetetrahydrofolate dehydrogenase (NADP+) / methenyltetrahydrofolate cyclohydrolase: E4191_03160.
- 5,10-Methenyltetrahydrofolate => 5,10-Methylenetetrahydrofolate. 5,10-Methylenetetrahydrofolate + NADP+ <=> 5,10-Methenyltetrahydrofolate + NADPH (R01220, EC 1.5.1.5). Catalysed by methylenetetrahydrofolate dehydrogenase (NADP+) / methenyltetrahydrofolate cyclohydrolase: E4191_03160.
- 5,10-Methylenetetrahydrofolate => 5-Methyltetrahydrofolate. 5-Methyltetrahydrofolate + NAD+ <=> 5,10-Methylenetetrahydrofolate + NADH + H+ (R07168, EC 1.5.1.54). Catalysed by methylenetetrahydrofolate reductase (NADH): metF (E4191_13900).
- Acetyl phosphate <=> Acetate. ATP + Acetate <=> ADP + Acetyl phosphate (R00315, EC 2.7.2.1). Catalysed by acetate kinase: E4191_09545.
- Acetate => Acetyl-CoA. ATP + Acetate + CoA <=> AMP + Diphosphate + Acetyl-CoA (R00235, EC 6.2.1.1). Catalysed by acetyl-CoA synthetase: acs (E4191_06635), E4191_18595.
